Phenylalanine, tyrosine and tryptophan biosynthesis - Patella vulgata (common limpet)
KEGG pathway pvul00400
Organism: Patella vulgata (common limpet) (Eukaryotes > Animals > other Protostomes > Mollusks)
Genes are placed on KEGG's reference pathway by orthology. The organism may not use every step.
Only part of this genome's gene assignments is listed here.
Class: Metabolism > Amino acid metabolism

[Reactions]
- Phenylpyruvate <=> L-Phenylalanine. L-Phenylalanine + 2-Oxoglutarate <=> Phenylpyruvate + L-Glutamate (R00694, EC 2.6.1.1, 2.6.1.5). Catalysed by tyrosine aminotransferase: 126816622; aspartate aminotransferase, cytoplasmic: 126815735, 126823337, 130010401; aspartate aminotransferase, mitochondrial: 126814895.
- 3-(4-Hydroxyphenyl)pyruvate <=> L-Tyrosine. L-Tyrosine + 2-Oxoglutarate <=> 3-(4-Hydroxyphenyl)pyruvate + L-Glutamate (R00734, EC 2.6.1.1, 2.6.1.5). Catalysed by tyrosine aminotransferase: 126816622; aspartate aminotransferase, cytoplasmic: 126815735, 126823337, 130010401; aspartate aminotransferase, mitochondrial: 126814895.
- L-Phenylalanine => L-Tyrosine. Tetrahydrobiopterin + L-Phenylalanine + Oxygen <=> Dihydrobiopterin + L-Tyrosine + H2O (R01795, EC 1.14.16.1). Catalysed by phenylalanine-4-hydroxylase: 126811957.
